Naphthalene degradation - Telluria mixta
KEGG pathway tmj00626
Organism: Telluria mixta (Prokaryotes > Bacteria > Betaproteobacteria > Telluria)
Projected from a reference pathway through KEGG orthologs, so not all of it need apply to this organism.
Class: Metabolism > Xenobiotics biodegradation and metabolism

## Reactions
1-Hydroxymethylnaphthalene => 1-Naphthaldehyde. 1-Hydroxymethylnaphthalene + NAD+ <=> 1-Naphthaldehyde + NADH + H+ (R06917, EC 1.1.1.1). Catalysed by S-(hydroxymethyl)glutathione dehydrogenase / alcohol dehydrogenase: P0M04_04235.
(2-Naphthyl)methanol => 2-Naphthaldehyde. (2-Naphthyl)methanol + NAD+ <=> 2-Naphthaldehyde + NADH + H+ (R06927, EC 1.1.1.1). Catalysed by S-(hydroxymethyl)glutathione dehydrogenase / alcohol dehydrogenase: P0M04_04235.
